Redox homeostasis > tocopherol biosynthesis > homogentisate phytyltransferase (VTE2/HPT)
Beta vulgaris, MapMan bin assignment (PLAZA 5.0)

Identifier: 10.6.3
Parent bin: Redox homeostasis > tocopherol biosynthesis

Genes assigned to this bin (2):
- EL10Ac2g04143
- EL10Ac8g18305
